One subsystem of EMBL GEMs Pseudoalteromonas rubra SCSIO 6842, a genome-scale metabolic model of Pseudoalteromonas rubra SCSIO 6842: 4 reactions and 2 genes.
The model file names no subsystems; reactions are grouped by the subsystem or pathway that their identifiers have in BiGG, VMH, KEGG or MetaCyc, so a group may be only a fragment of its pathway.

reaction | equation | compartment | EC | gene rule | PMID
Protocatechuate 3 4 dioxygenase | O2 + 3,4-Dihydroxybenzoate -> 2 H+ + Cis,cis-Butadiene-1,2,4-tricarboxylate | cytosol | 1.13.11.3 | - | -
MUCCY kt | H+ + Cis,cis-Butadiene-1,2,4-tricarboxylate -> 4-Carboxymuconolactone | cytosol | 5.5.1.2 | - | -
4CMLCL kt | H+ + 4-Carboxymuconolactone -> CO2 + 5-Oxo-4,5-dihydrofuran-2-acetate | cytosol | 4.1.1.44 | - | -
3-oxoadipate enol-lactone hydrolase | H2O + 5-Oxo-4,5-dihydrofuran-2-acetate -> H+ + 3-Oxoadipate | cytosol | 3.1.1.24 | WP_058795326.1 or WP_058796199.1 | -

Subsystem: Aromatic Compounds Degradation, B Ketoadipate pathway